Organism: Solanum lycopersicum
Source: MapMan bin assignment (PLAZA 5.0)

Carbamoyl phosphate synthetase heterodimer (2):
LOC101258052 LOC101259343

Aspartate transcarbamoylase (1):
pyrB

Dihydroorotase (1):
- LOC101249602 (dihydroorotase, mitochondrial)

Dihydroorotate dehydrogenase (1):
LOC101268785

UMP synthase (1):
LOC101244927

CTP synthetase (3):
LOC101257698 LOC101244545 LOC101247459

MapMan bin: Nucleotide metabolism > pyrimidines > de novo biosynthesis
Identifier: 6.2.1
Parent bin: Nucleotide metabolism > pyrimidines
Child terms with annotated genes: Nucleotide metabolism > pyrimidines > de novo biosynthesis > carbamoyl phosphate synthetase heterodimer (2); Nucleotide metabolism > pyrimidines > de novo biosynthesis > aspartate transcarbamoylase (1); Nucleotide metabolism > pyrimidines > de novo biosynthesis > dihydroorotase (1); Nucleotide metabolism > pyrimidines > de novo biosynthesis > dihydroorotate dehydrogenase (1); Nucleotide metabolism > pyrimidines > de novo biosynthesis > UMP synthase (1); Nucleotide metabolism > pyrimidines > de novo biosynthesis > CTP synthetase (3)
